One subsystem of EMBL GEMs Bacillus marisflavi JCM 11544, a genome-scale metabolic model of Bacillus marisflavi JCM 11544: 93 reactions and 13 genes.
The model file names no subsystems; reactions are grouped by the subsystem or pathway that their identifiers have in BiGG, VMH, KEGG or MetaCyc, so a group may be only a fragment of its pathway.

- Dodecanoyl-ACP (n-C12:0ACP) + H+ + Phosphate => Acyl carrier protein + Dodecanoly-phosphate (n-C12:0) in the cytosol. Acyl-(acyl carrier protein):phosphate acyltransferase (C12:0), encoded by WP_053427326.1.
- Dodecanoly-phosphate (n-C12:0) + Glycerol 3-phosphate => 1-dodecanoyl-sn-glycerol 3-phosphate + H+ + Phosphate in the cytosol. Acyl-phosphate:glycerol-3-phosphate acyltransferase (C12:0), encoded by WP_053427036.1.
- 1-dodecanoyl-sn-glycerol 3-phosphate + Dodecanoyl-ACP (n-C12:0ACP) => Acyl carrier protein + 1,2-didodecanoyl-sn-glycerol 3-phosphate in the cytosol. 1-tetradecanoyl-sn-glycerol 3-phosphate O-acyltransferase (n-C12:0) (EC 2.3.1.51), no gene assigned.
- CTP + H+ + 1,2-didodecanoyl-sn-glycerol 3-phosphate => CDP-1,2-didodecanoylglycerol + Diphosphate in the cytosol. CDP-diacylglycerol synthetase (n-C12:0) (EC 2.7.7.41), encoded by WP_053426351.1 or WP_053426959.1.
- CDP-1,2-didodecanoylglycerol + Glycerol 3-phosphate => CMP + H+ + Phosphatidylglycerophosphate (didodecanoyl, n-C12:0) in the cytosol. Phosphatidylglycerol synthase (n-C12:0) (EC 2.7.8.5), no gene assigned.
- H+ + Myristoyl-ACP (n-C14:0ACP) + Phosphate => Acyl carrier protein + Tetradecanoyl-phosphate (n-C14:0) in the cytosol. Acyl-(acyl carrier protein):phosphate acyltransferase (C14:0), encoded by WP_053427326.1.
- Glycerol 3-phosphate + Tetradecanoyl-phosphate (n-C14:0) => 1-tetradecanoyl-sn-glycerol 3-phosphate + H+ + Phosphate in the cytosol. Acyl-phosphate:glycerol-3-phosphate acyltransferase (C14:0), encoded by WP_053427036.1.
- 1-tetradecanoyl-sn-glycerol 3-phosphate + Myristoyl-ACP (n-C14:0ACP) => Acyl carrier protein + 1,2-ditetradecanoyl-sn-glycerol 3-phosphate in the cytosol. 1-tetradecanoyl-sn-glycerol 3-phosphate O-acyltransferase (n-C14:0) (EC 2.3.1.51), no gene assigned.
- CTP + H+ + 1,2-ditetradecanoyl-sn-glycerol 3-phosphate => CDP-1,2-ditetradecanoylglycerol + Diphosphate in the cytosol. CDP-diacylglycerol synthetase (n-C14:0) (EC 2.7.7.41), encoded by WP_053426351.1 or WP_053426959.1.
- CDP-1,2-ditetradecanoylglycerol + Glycerol 3-phosphate => CMP + H+ + Phosphatidylglycerophosphate (ditetradecanoyl, n-C14:0) in the cytosol. Phosphatidylglycerol synthase (n-C14:0), no gene assigned.
- H+ + Phosphate + Cis-tetradec-7-enoyl-[acyl-carrier protein] (n-C14:1) => Acyl carrier protein + Tetradecanoyl-phosphate (n-C14:1) in the cytosol. Acyl-(acyl carrier protein):phosphate acyltransferase (C14:1), encoded by WP_053427326.1.
- Glycerol 3-phosphate + Tetradecanoyl-phosphate (n-C14:1) => 1-tetradec-7-enoyl-sn-glycerol 3-phosphate + H+ + Phosphate in the cytosol. Acyl-phosphate:glycerol-3-phosphate acyltransferase (C14:1), encoded by WP_053427036.1.
- 1-tetradec-7-enoyl-sn-glycerol 3-phosphate + Cis-tetradec-7-enoyl-[acyl-carrier protein] (n-C14:1) => Acyl carrier protein + 1,2-ditetradec-7-enoyl-sn-glycerol 3-phosphate in the cytosol. 1-tetradec-7-enoyl-sn-glycerol 3-phosphate O-acyltransferase (n-C14:1) (EC 2.3.1.51), no gene assigned.
- CTP + H+ + 1,2-ditetradec-7-enoyl-sn-glycerol 3-phosphate => CDP-1,2-ditetradec-7-enoylglycerol + Diphosphate in the cytosol. CDP-diacylglycerol synthetase (n-C14:1) (EC 2.7.7.41), encoded by WP_053426959.1.
- CDP-1,2-ditetradec-7-enoylglycerol + H2O => CMP + 2 H+ + 1,2-ditetradec-7-enoyl-sn-glycerol 3-phosphate in the cytosol. CDP-Diacylglycerol pyrophostatase (n-C14:1) (EC 3.6.1.26), no gene assigned.
- H2O + Tetradecanoyl-phosphate (n-C14:1) => 2 H+ + Phosphate + Tetradecenoate (n-C14:1) in the cytosol. Acylphosphatase (C14:1), no gene assigned.
- 2-Acyl-sn-glycero-3-phosphoglycerol (n-C14:1) + ATP + Tetradecenoate (n-C14:1) => AMP + Phosphatidylglycerol (ditetradec-7-enoyl, n-C14:1) + Diphosphate in the cytosol. 2-acyl-glycerophospho-glycerol acyltransferase (n-C14:1), encoded by WP_053428480.1.
- H+ + Palmitoyl-ACP (n-C16:0ACP) + Phosphate => Acyl carrier protein + Hexadecanoyl-phosphate (n-C16:0) in the cytosol. Acyl-(acyl carrier protein):phosphate acyltransferase (C16:0), encoded by WP_053427326.1.
- Glycerol 3-phosphate + Hexadecanoyl-phosphate (n-C16:0) => 1-hexadecanoyl-sn-glycerol 3-phosphate + H+ + Phosphate in the cytosol. Acyl-phosphate:glycerol-3-phosphate acyltransferase (C16:0), encoded by WP_053427036.1.
- 1-hexadecanoyl-sn-glycerol 3-phosphate + Palmitoyl-ACP (n-C16:0ACP) => Acyl carrier protein + 1,2-dihexadecanoyl-sn-glycerol 3-phosphate in the cytosol. 1-hexadecanoyl-sn-glycerol 3-phosphate O-acyltransferase (n-C16:0) (EC 2.3.1.51), encoded by WP_053426723.1.
- CTP + H+ + 1,2-dihexadecanoyl-sn-glycerol 3-phosphate => CDP-1,2-dihexadecanoylglycerol + Diphosphate in the cytosol. CDP-diacylglycerol synthetase (n-C16:0) (EC 2.7.7.41), encoded by WP_053426351.1 or WP_053426959.1.
- CDP-1,2-dihexadecanoylglycerol + L-Serine => CMP + H+ + Phosphatidylserine (dihexadecanoyl, n-C16:0) in the cytosol. Phosphatidylserine syntase (n-C16:0) (EC 2.7.8.8), encoded by WP_053426500.1 or WP_053427155.1.
- H+ + Phosphatidylserine (dihexadecanoyl, n-C16:0) => CO2 + Phosphatidylethanolamine (dihexadecanoyl, n-C16:0) in the cytosol. Phosphatidylserine decarboxylase (n-C16:0) (EC 4.1.1.65), no gene assigned.
- H+ + Cis-hexadec-9-enoyl-[acyl-carrier protein] (n-C16:1) + Phosphate => Acyl carrier protein + Hexadecanoyl-phosphate (n-C16:1) in the cytosol. Acyl-(acyl carrier protein):phosphate acyltransferase (C16:1), encoded by WP_053427326.1.
- Glycerol 3-phosphate + Hexadecanoyl-phosphate (n-C16:1) => 1-hexadec-9-enoyl-sn-glycerol 3-phosphate + H+ + Phosphate in the cytosol. Acyl-phosphate:glycerol-3-phosphate acyltransferase (C16:1), encoded by WP_053427036.1.
- 1-hexadec-9-enoyl-sn-glycerol 3-phosphate + Cis-hexadec-9-enoyl-[acyl-carrier protein] (n-C16:1) => Acyl carrier protein + 1,2-dihexadec-9-enoyl-sn-glycerol 3-phosphate in the cytosol. 1-hexadec-7-enoyl-sn-glycerol 3-phosphate O-acyltransferase (n-C16:1) (EC 2.3.1.51), encoded by WP_053426723.1.
- CTP + H+ + 1,2-dihexadec-9-enoyl-sn-glycerol 3-phosphate => CDP-1,2-dihexadec-9-enoylglycerol + Diphosphate in the cytosol. CDP-diacylglycerol synthetase (n-C16:1) (EC 2.7.7.41), encoded by WP_053426351.1 or WP_053426959.1.
- CDP-1,2-dihexadec-9-enoylglycerol + Glycerol 3-phosphate => CMP + H+ + Phosphatidylglycerophosphate (dihexadec-9-enoyl, n-C16:1) in the cytosol. Phosphatidylglycerol synthase (n-C16:1) (EC 2.7.8.5), no gene assigned.
- H+ + Octadecanoyl-ACP (n-C18:0ACP) + Phosphate => Acyl carrier protein + Octadecanoyl-phosphate (n-C18:0) in the cytosol. Acyl-(acyl carrier protein):phosphate acyltransferase (C18:0), encoded by WP_053427326.1.
- Glycerol 3-phosphate + Octadecanoyl-phosphate (n-C18:0) => 1-octadecanoyl-sn-glycerol 3-phosphate + H+ + Phosphate in the cytosol. Acyl-phosphate:glycerol-3-phosphate acyltransferase (C18:0), encoded by WP_053427036.1.
- 1-octadecanoyl-sn-glycerol 3-phosphate + Octadecanoyl-ACP (n-C18:0ACP) => Acyl carrier protein + 1,2-dioctadecanoyl-sn-glycerol 3-phosphate in the cytosol. 1-octadecanoyl-sn-glycerol 3-phosphate O-acyltransferase (n-C18:0) (EC 2.3.1.51), encoded by WP_053426723.1.
- CTP + H+ + 1,2-dioctadecanoyl-sn-glycerol 3-phosphate => CDP-1,2-dioctadecanoylglycerol + Diphosphate in the cytosol. CDP-diacylglycerol synthetase (n-C18:0) (EC 2.7.7.41), encoded by WP_053426351.1 or WP_053426959.1.
- CDP-1,2-dioctadecanoylglycerol + L-Serine => CMP + H+ + Phosphatidylserine (dioctadecanoyl, n-C18:0) in the cytosol. Phosphatidylserine syntase (n-C18:0) (EC 2.7.8.8), encoded by WP_053426500.1 or WP_053427155.1.
- H+ + Phosphatidylserine (dioctadecanoyl, n-C18:0) => CO2 + Phosphatidylethanolamine (dioctadecanoyl, n-C18:0) in the cytosol. Phosphatidylserine decarboxylase (n-C18:0) (EC 4.1.1.65), no gene assigned.
- H+ + Cis-octadec-11-enoyl-[acyl-carrier protein] (n-C18:1) + Phosphate => Acyl carrier protein + Octadecanoyl-phosphate (n-C18:1) in the cytosol. Acyl-(acyl carrier protein):phosphate acyltransferase (C18:1), encoded by WP_053427326.1.
- Glycerol 3-phosphate + Octadecanoyl-phosphate (n-C18:1) => 1-octadec-11-enoyl-sn-glycerol 3-phosphate + H+ + Phosphate in the cytosol. Acyl-phosphate:glycerol-3-phosphate acyltransferase (C18:1), encoded by WP_053427036.1.
- 1-octadec-11-enoyl-sn-glycerol 3-phosphate + Cis-octadec-11-enoyl-[acyl-carrier protein] (n-C18:1) => Acyl carrier protein + 1,2-dioctadec-11-enoyl-sn-glycerol 3-phosphate in the cytosol. 1-octadec-7-enoyl-sn-glycerol 3-phosphate O-acyltransferase (n-C18:1) (EC 2.3.1.51), encoded by WP_053426723.1.
- CTP + H+ + 1,2-dioctadec-11-enoyl-sn-glycerol 3-phosphate => CDP-1,2-dioctadec-11-enoylglycerol + Diphosphate in the cytosol. CDP-diacylglycerol synthetase (n-C18:1) (EC 2.7.7.41), encoded by WP_053426351.1 or WP_053426959.1.
- CDP-1,2-dioctadec-11-enoylglycerol + L-Serine => CMP + H+ + Phosphatidylserine (dioctadec-11-enoyl, n-C18:1) in the cytosol. Phosphatidylserine syntase (n-C18:1) (EC 2.7.8.8), encoded by WP_053426500.1 or WP_053427155.1.
- H+ + Phosphatidylserine (dioctadec-11-enoyl, n-C18:1) => CO2 + Phosphatidylethanolamine (dioctadec-11-enoyl, n-C18:1) in the cytosol. Phosphatidylserine decarboxylase (n-C18:1) (EC 4.1.1.65), no gene assigned.
- 2-dodecanoyl-sn-glycerol 3-phosphate + H2O => Dodecanoate (n-C12:0) + Glycerol 3-phosphate + 2 H+ in the cytosol. Lysophospholipase L2 (2-acylglycerophosphotidate, n-C12:0) (EC 3.1.1.5), no gene assigned.
- 2-Acyl-sn-glycero-3-phosphoglycerol (n-C12:0) + ATP + Dodecanoate (n-C12:0) => AMP + Phosphatidylglycerol (didodecanoyl, n-C12:0) + Diphosphate in the cytosol. 2-acyl-glycerophospho-glycerol acyltransferase (n-C12:0), encoded by WP_053428480.1.
- Dodecanoyl-ACP (n-C12:0ACP) + Glycerol 3-phosphate => 1-dodecanoyl-sn-glycerol 3-phosphate + Acyl carrier protein in the cytosol. Glycerol-3-phosphate acyltransferase (C12:0) (EC 2.3.1.15), encoded by WP_053427326.1.
- Glycerol 3-phosphate + Myristoyl-ACP (n-C14:0ACP) => 1-tetradecanoyl-sn-glycerol 3-phosphate + Acyl carrier protein in the cytosol. Glycerol-3-phosphate acyltransferase (C14:0) (EC 2.3.1.15), encoded by WP_053427326.1.
- Glycerol 3-phosphate + Palmitoyl-ACP (n-C16:0ACP) => 1-hexadecanoyl-sn-glycerol 3-phosphate + Acyl carrier protein in the cytosol. Glycerol-3-phosphate acyltransferase (C16:0) (EC 2.3.1.15), encoded by WP_053427326.1.
- Glycerol 3-phosphate + Cis-hexadec-9-enoyl-[acyl-carrier protein] (n-C16:1) => 1-hexadec-9-enoyl-sn-glycerol 3-phosphate + Acyl carrier protein in the cytosol. Glycerol-3-phosphate acyltransferase (C16:1) (EC 2.3.1.15), encoded by WP_053427326.1.
- Glycerol 3-phosphate + Octadecanoyl-ACP (n-C18:0ACP) => 1-octadecanoyl-sn-glycerol 3-phosphate + Acyl carrier protein in the cytosol. Glycerol-3-phosphate acyltransferase (C18:0) (EC 2.3.1.15), encoded by WP_053427326.1.
- Glycerol 3-phosphate + Cis-octadec-11-enoyl-[acyl-carrier protein] (n-C18:1) => 1-octadec-11-enoyl-sn-glycerol 3-phosphate + Acyl carrier protein in the cytosol. Glycerol-3-phosphate acyltransferase (C18:1) (EC 2.3.1.15), encoded by WP_053427326.1.
- Glycerol 3-phosphate + NAD+ <=> Dihydroxyacetone phosphate + H+ + NADH in the cytosol. Glycerol-3-phosphate dehydrogenase (NAD) (EC 1.1.1.94), encoded by WP_053426727.1 or WP_053428011.1.
- Glycerol 3-phosphate + Menaquinone 7 => Dihydroxyacetone phosphate + Menaquinol 7 in the cytosol. Glycerol 3 phosphate dehydrogenase  menaquinone 7, encoded by WP_053427055.1.
- 2-tetradecanoyl-sn-glycerol 3-phosphate + H2O => Glycerol 3-phosphate + 2 H+ + Tetradecanoate (n-C14:0) in the cytosol. Lysophospholipase L2 (2-acylglycerophosphotidate, n-C14:0) (EC 3.1.1.5), no gene assigned.
- 2-Acyl-sn-glycero-3-phosphoethanolamine (n-C14:0) + ATP + Tetradecanoate (n-C14:0) => AMP + Phosphatidylethanolamine (ditetradecanoyl, n-C14:0) + Diphosphate in the cytosol. 2-acyl-glycerophospho-ethanolamine acyltransferase (n-C14:0), encoded by WP_053428480.1.
- 2-Acyl-sn-glycero-3-phosphoglycerol (n-C14:0) + ATP + Tetradecanoate (n-C14:0) => AMP + Phosphatidylglycerol (ditetradecanoyl, n-C14:0) + Diphosphate in the cytosol. 2-acyl-glycerophospho-glycerol acyltransferase (n-C14:0), encoded by WP_053428480.1.
- 2-tetradec-7-enoyl-sn-glycerol 3-phosphate + H2O => Glycerol 3-phosphate + 2 H+ + Tetradecenoate (n-C14:1) in the cytosol. Lysophospholipase L2 (2-acylglycerophosphotidate, n-C14:1) (EC 3.1.1.5), no gene assigned.
- 2-hexadecanoyl-sn-glycerol 3-phosphate + H2O => Glycerol 3-phosphate + 2 H+ + Hexadecanoate (n-C16:0) in the cytosol. Lysophospholipase L2 (2-acylglycerophosphotidate, n-C16:0) (EC 3.1.1.5), no gene assigned.
- 2-Acyl-sn-glycero-3-phosphoethanolamine (n-C16:0) + ATP + Hexadecanoate (n-C16:0) => AMP + Phosphatidylethanolamine (dihexadecanoyl, n-C16:0) + Diphosphate in the cytosol. 2-acyl-glycerophospho-ethanolamine acyltransferase (n-C16:0) (EC 2.3.1.40), encoded by WP_053428480.1.
- 2-Acyl-sn-glycero-3-phosphoglycerol (n-C16:0) + ATP + Hexadecanoate (n-C16:0) => AMP + Phosphatidylglycerol (dihexadecanoyl, n-C16:0) + Diphosphate in the cytosol. 2-acyl-glycerophospho-glycerol acyltransferase (n-C16:0), encoded by WP_053428480.1.
- 2-hexadec-9-enoyl-sn-glycerol 3-phosphate + H2O => Glycerol 3-phosphate + 2 H+ + Hexadecenoate (n-C16:1) in the cytosol. Lysophospholipase L2 (2-acylglycerophosphotidate, n-C16:1), no gene assigned.
- 2-Acyl-sn-glycero-3-phosphoethanolamine (n-C16:1) + ATP + Hexadecenoate (n-C16:1) => AMP + Phosphatidylethanolamine (dihexadec-9enoyl, n-C16:1) + Diphosphate in the cytosol. 2-acyl-glycerophospho-ethanolamine acyltransferase (n-C16:1), encoded by WP_053428480.1.
- 2-Acyl-sn-glycero-3-phosphoglycerol (n-C16:1) + ATP + Hexadecenoate (n-C16:1) => AMP + Phosphatidylglycerol (dihexadec-9-enoyl, n-C16:1) + Diphosphate in the cytosol. 2-acyl-glycerophospho-glycerol acyltransferase (n-C16:1), encoded by WP_053428480.1.
- 2-octadecanoyl-sn-glycerol 3-phosphate + H2O => Glycerol 3-phosphate + 2 H+ + Octadecanoate (n-C18:0) in the cytosol. Lysophospholipase L2 (2-acylglycerophosphotidate, n-C18:0) (EC 3.1.1.5), no gene assigned.
- 2-Acyl-sn-glycero-3-phosphoglycerol (n-C18:0) + ATP + Octadecanoate (n-C18:0) => AMP + Phosphatidylglycerol (dioctadecanoyl, n-C18:0) + Diphosphate in the cytosol. 2-acyl-glycerophospho-glycerol acyltransferase (n-C18:0), encoded by WP_053428480.1.
- 2-octadec-11-enoyl-sn-glycerol 3-phosphate + H2O => Glycerol 3-phosphate + 2 H+ + Octadecenoate (n-C18:1) in the cytosol. Lysophospholipase L2 (2-acylglycerophosphotidate, n-C18:1), no gene assigned.
- 2-Acyl-sn-glycero-3-phosphoethanolamine (n-C18:1) + ATP + Octadecenoate (n-C18:1) => AMP + Phosphatidylethanolamine (dioctadec-11-enoyl, n-C18:1) + Diphosphate in the cytosol. 2-acyl-glycerophospho-ethanolamine acyltransferase (n-C18:1), encoded by WP_053428480.1.
- 2-Acyl-sn-glycero-3-phosphoethanolamine (n-C16:0) + H2O => Sn-Glycero-3-phosphoethanolamine + H+ + Hexadecanoate (n-C16:0) in the cytosol. Lysophospholipase L2 (2-acylglycerophosphoethanolamine, n-C16:0) (EC 3.1.1.5), encoded by K6T23_RS16420.
- Sn-Glycero-3-phosphoethanolamine + H2O => Ethanolamine + Glycerol 3-phosphate + H+ in the cytosol. Glycerophosphodiester phosphodiesterase (Glycerophosphoethanolamine) (EC 3.1.4.46), encoded by WP_053429038.1.
- 2-Acyl-sn-glycero-3-phosphoethanolamine (n-C18:0) + H2O => Sn-Glycero-3-phosphoethanolamine + H+ + Octadecanoate (n-C18:0) in the cytosol. Lysophospholipase L2 (2-acylglycerophosphoethanolamine, n-C18:0) (EC 3.1.1.5), encoded by K6T23_RS16420.
- 2-Acyl-sn-glycero-3-phosphoethanolamine (n-C18:1) + H2O => Sn-Glycero-3-phosphoethanolamine + H+ + Octadecenoate (n-C18:1) in the cytosol. Lysophospholipase L2 (2-acylglycerophosphoethanolamine, n-C18:1), no gene assigned.
- 2-Acyl-sn-glycero-3-phosphoglycerol (n-C12:0) + H2O => Dodecanoate (n-C12:0) + Glycerophosphoglycerol + H+ in the cytosol. Lysophospholipase L2 (2-acylglycerophosphoglycerol, n-C12:0), no gene assigned.
- Glycerophosphoglycerol + H2O => Glycerol + Glycerol 3-phosphate + H+ in the cytosol. Glycerophosphodiester phosphodiesterase (Glycerophosphoglycerol) (EC 3.1.4.46), encoded by WP_053429038.1.
- 2-Acyl-sn-glycero-3-phosphoglycerol (n-C14:0) + H2O => Glycerophosphoglycerol + H+ + Tetradecanoate (n-C14:0) in the cytosol. Lysophospholipase L2 (2-acylglycerophosphoglycerol, n-C14:0), no gene assigned.
- 2-Acyl-sn-glycero-3-phosphoglycerol (n-C16:1) + H2O => Glycerophosphoglycerol + H+ + Hexadecenoate (n-C16:1) in the cytosol. Lysophospholipase L2 (2-acylglycerophosphoglycerol, n-C16:1), no gene assigned.
- H2O + Phosphatidylglycerophosphate (didodecanoyl, n-C12:0) => Phosphatidylglycerol (didodecanoyl, n-C12:0) + Phosphate in the periplasm. Phosphatidylglycerol phosphate phosphatase (periplasm, n-C14:0) (EC 3.1.3.27), no gene assigned.
- H2O + Phosphatidylglycerol (didodecanoyl, n-C12:0) => 2-Acyl-sn-glycero-3-phosphoglycerol (n-C12:0) + Dodecanoate (n-C12:0) + H+ in the periplasm. Phospholipase A1 (phosphatidylglycerol, n-C12:0) (periplasm), no gene assigned.
- H2O + Phosphatidylglycerophosphate (ditetradecanoyl, n-C14:0) => Phosphatidylglycerol (ditetradecanoyl, n-C14:0) + Phosphate in the periplasm. Phosphatidylglycerol phosphate phosphatase (periplasm, n-C14:0), no gene assigned.
- H2O + Phosphatidylglycerol (ditetradecanoyl, n-C14:0) => 2-Acyl-sn-glycero-3-phosphoglycerol (n-C14:0) + H+ + Tetradecanoate (n-C14:0) in the periplasm. Phospholipase A1 (phosphatidylglycerol, n-C14:0) (periplasm), no gene assigned.
- H2O + Phosphatidylglycerophosphate (dihexadec-9-enoyl, n-C16:1) => Phosphatidylglycerol (dihexadec-9-enoyl, n-C16:1) + Phosphate in the periplasm. Phosphatidylglycerol phosphate phosphatase (periplasm, n-C16:1) (EC 3.1.3.27), no gene assigned.
- H2O + Phosphatidylglycerol (dihexadec-9-enoyl, n-C16:1) => 2-Acyl-sn-glycero-3-phosphoglycerol (n-C16:1) + H+ + Hexadecenoate (n-C16:1) in the periplasm. Phospholipase A1 (phosphatidylglycerol, n-C16:1) (periplasm), no gene assigned.
- H2O + 1,2-didodecanoyl-sn-glycerol 3-phosphate => 2-dodecanoyl-sn-glycerol 3-phosphate + Dodecanoate (n-C12:0) in the periplasm. Phospholipase A1 (phosphatidate, n-C12:0) (periplasm) (EC 3.1.1.32), no gene assigned.
- H2O + 1,2-ditetradecanoyl-sn-glycerol 3-phosphate => 2-tetradecanoyl-sn-glycerol 3-phosphate + Tetradecanoate (n-C14:0) in the periplasm. Phospholipase A1 (phosphatidate, n-C14:0) (periplasm) (EC 3.1.1.32), no gene assigned.
- H2O + 1,2-ditetradec-7-enoyl-sn-glycerol 3-phosphate => 2-tetradec-7-enoyl-sn-glycerol 3-phosphate + Tetradecenoate (n-C14:1) in the periplasm. Phospholipase A1 (phosphatidate, n-C14:1) (periplasm) (EC 3.1.1.32), no gene assigned.
- H2O + 1,2-dihexadecanoyl-sn-glycerol 3-phosphate => 2-hexadecanoyl-sn-glycerol 3-phosphate + Hexadecanoate (n-C16:0) in the periplasm. Phospholipase A1 (phosphatidate, n-C16:0) (periplasm) (EC 3.1.1.32), no gene assigned.
- H2O + 1,2-dihexadec-9-enoyl-sn-glycerol 3-phosphate => 2-hexadec-9-enoyl-sn-glycerol 3-phosphate + Hexadecenoate (n-C16:1) in the periplasm. Phospholipase A1 (phosphatidate, n-C16:1) (periplasm), no gene assigned.
- H2O + 1,2-dioctadecanoyl-sn-glycerol 3-phosphate => 2-octadecanoyl-sn-glycerol 3-phosphate + Octadecanoate (n-C18:0) in the periplasm. Phospholipase A1 (phosphatidate, n-C18:0) (periplasm) (EC 3.1.1.32), no gene assigned.
- H2O + 1,2-dioctadec-11-enoyl-sn-glycerol 3-phosphate => 2-octadec-11-enoyl-sn-glycerol 3-phosphate + Octadecenoate (n-C18:1) in the periplasm. Phospholipase A1 (phosphatidate, n-C18:1) (periplasm), no gene assigned.
- H2O + Phosphatidylethanolamine (ditetradecanoyl, n-C14:0) => 2-Acyl-sn-glycero-3-phosphoethanolamine (n-C14:0) + H+ + Tetradecanoate (n-C14:0) in the periplasm. Phospholipase A1 (phosphatidylethanolamine, n-C14:0) (periplasm), no gene assigned.
- H2O + Phosphatidylethanolamine (dihexadecanoyl, n-C16:0) => 2-Acyl-sn-glycero-3-phosphoethanolamine (n-C16:0) + H+ + Hexadecanoate (n-C16:0) in the periplasm. Phospholipase A1 (phosphatidylethanolamine, n-C16:0) (periplasm) (EC 3.1.1.32), no gene assigned.
- H2O + Phosphatidylethanolamine (dihexadec-9enoyl, n-C16:1) => 2-Acyl-sn-glycero-3-phosphoethanolamine (n-C16:1) + H+ + Hexadecenoate (n-C16:1) in the periplasm. Phospholipase A1 (phosphatidylethanolamine, n-C16:1) (periplasm), no gene assigned.
- H2O + Phosphatidylethanolamine (dioctadecanoyl, n-C18:0) => 2-Acyl-sn-glycero-3-phosphoethanolamine (n-C18:0) + H+ + Octadecanoate (n-C18:0) in the periplasm. Phospholipase A1 (phosphatidylethanolamine, n-C18:0) (periplasm) (EC 3.1.1.32), no gene assigned.
- H2O + Phosphatidylethanolamine (dioctadec-11-enoyl, n-C18:1) => 2-Acyl-sn-glycero-3-phosphoethanolamine (n-C18:1) + H+ + Octadecenoate (n-C18:1) in the periplasm. Phospholipase A1 (phosphatidylethanolamine, n-C18:1) (periplasm), no gene assigned.
- H2O + Phosphatidylglycerol (ditetradec-7-enoyl, n-C14:1) => 2-Acyl-sn-glycero-3-phosphoglycerol (n-C14:1) + H+ + Tetradecenoate (n-C14:1) in the periplasm. Phospholipase A1 (phosphatidylglycerol, n-C14:1) (periplasm), no gene assigned.
- H2O + Phosphatidylglycerol (dihexadecanoyl, n-C16:0) => 2-Acyl-sn-glycero-3-phosphoglycerol (n-C16:0) + H+ + Hexadecanoate (n-C16:0) in the periplasm. Phospholipase A1 (phosphatidylglycerol, n-C16:0) (periplasm), no gene assigned.
- H2O + Phosphatidylglycerol (dioctadecanoyl, n-C18:0) => 2-Acyl-sn-glycero-3-phosphoglycerol (n-C18:0) + H+ + Octadecanoate (n-C18:0) in the periplasm. Phospholipase A1 (phosphatidylglycerol, n-C18:0) (periplasm), no gene assigned.

Subsystem: Glycerophospholipid metabolism